Protein homeostasis > protein quality control > ER Quality Control (ERQC) machinery > BiP chaperone system > nucleotide exchange function co-chaperone activities > molecular co-chaperone *(Grp170)
Solanum tuberosum, MapMan bin assignment (Mercator4 v7, UniTato)

Identifier: 19.1.1.2.3.1
Parent bin: Protein homeostasis > protein quality control > ER Quality Control (ERQC) machinery > BiP chaperone system > nucleotide exchange function co-chaperone activities

Genes assigned to this bin (1):
- Soltu.DM.07G014280
